Organism: Homo sapiens
Evidence: text mining, prediction, high-throughput screens or automatic expansion of pathway diagrams; not curated as such by hand

Text-mined or predicted regulation:
- Transcription factors without a cited paper, each regulates transcription of [this gene product]: E2F4, EGR1, ESR1, FOXA1, GATA3, PRDM14 [PAZAR, DoRothEA confidence D]; REST [ENCODE-proximal, ReMap, DoRothEA confidence D]

Intercellular roles and location: cell surface, intracellular, plasma membrane, receptor, transmembrane

Target: GPR6
Identifier: P46095
Protein name: G protein-coupled receptor 6